AMP biosynthesis via salvage pathway in Nonomuraea phyllanthi

Class: Purine metabolism. Proteins placed by automatic annotation (unreviewed entries).

Sub-pathway: AMP from ADP
Step 1 of 1: adenylate kinase (EC 2.7.4.3). Genes: adk (FH608_005305, A0A5C4WYF1)
  AMP + ATP = 2 ADP [RHEA:12973]

Sub-pathway: AMP from adenine
Step 1 of 1: adenine phosphoribosyltransferase (EC 2.4.2.7). Genes: apt (FH608_023390, A0A5C4WC83)
  AMP + diphosphate = 5-phospho-alpha-D-ribose 1-diphosphate + adenine [RHEA:16609]
